Organism: Schrenkiella parvula
Source: MapMan bin assignment (PLAZA 5.0)

Genes assigned to this bin (2):
- Sp5g02860
- SpUn0080_0040

MapMan bin: Protein biosynthesis > ribosome biogenesis > small ribosomal subunit (SSU) > SSU processome > pre-40S ribosomal subunit nuclear assembly > assembly factor (UTP11)
Identifier: 17.1.3.2.1.12
Parent bin: Protein biosynthesis > ribosome biogenesis > small ribosomal subunit (SSU) > SSU processome > pre-40S ribosomal subunit nuclear assembly
